One subsystem of Path2Models BMID000000141357, a genome-scale metabolic model of Methylovorus sp. (strain MP688): 8 reactions and 14 genes.
The model assigns no subsystems; reactions are grouped by the KEGG pathway of their KEGG reaction, so a group may be only a fragment of its pathway. Arrows are two-way because the pipeline did not curate directions.

1. ATP:glycerone phosphotransferase, EC 2.7.1.29
   H(+) + ADP + glycerone phosphate ⇌ ATP + glycerone  (intracellular)
   Genes: MPQ_1202 or MPQ_1203 or MetaCyc_GHJT_1202_MONOMER or MetaCyc_GHJT_1203_MONOMER
   KEGG R01011

2. glycerol:NAD+ 2-oxidoreductase, EC 1.1.1.1, 1.1.1.14, 1.1.1.287, 1.1.1.6, 1.1.99.22
   H(+) + NADH(2-) + glycerone ⇌ NAD(+) + alditol  (intracellular)
   KEGG R01034

3. ATP:glycerol 3-phosphotransferase, EC 2.7.1.30
   H(+) + sn-glycerol 3-phosphate(2-) + ADP ⇌ ATP + alditol  (intracellular)
   KEGG R00847

4. D-Glyceraldehyde:NAD+ oxidoreductase, EC 1.2.1.3
   H2O + D-glyceraldehyde + NAD(+) ⇌ 2 H(+) + NADH(2-) + D-glycerate  (intracellular)
   Genes: MPQ_1244 or MetaCyc_GHJT_1395_MONOMER
   KEGG R01752

5. acyl-CoA:1-acyl-sn-glycerol-3-phosphate 2-O-acyltransferase, EC 2.3.1.51
   a 1,2-diacylglycerol-3-phosphate + CoA ⇌ 1-acyl-sn-glycerol 3-phosphate + acyl-CoA  (intracellular)
   Genes: MPQ_2080 or MPQ_2224
   KEGG R02241

6. acyl-CoA:sn-glycerol-3-phosphate 1-O-acyltransferase, EC 2.3.1.15
   CoA + 1-acyl-sn-glycerol 3-phosphate ⇌ acyl-CoA + sn-glycerol 3-phosphate(2-)  (intracellular)
   Genes: MPQ_1463 or MPQ_2322 or MetaCyc_GHJT_2322_MONOMER
   KEGG R00851

7. ATP:1,2-diacylglycerol 3-phosphotransferase, EC 2.7.1.107
   H(+) + a 1,2-diacylglycerol-3-phosphate + ADP ⇌ ATP + 1,2-diacyl-sn-glycerol  (intracellular)
   Genes: MPQ_1876 or MetaCyc_GHJT_1876_MONOMER or MetaCyc_GHJT_2380_MONOMER
   KEGG R02240

8. 1,2-diacyl-sn-glycerol 3-phosphate phosphohydrolase, EC 3.1.3.4, 3.1.3.81
   1,2-diacyl-sn-glycerol + phosphate ⇌ a 1,2-diacylglycerol-3-phosphate + H2O  (intracellular)
   Genes: MPQ_1876
   KEGG R02239

Subsystem: Glycerolipid metabolism